Pyruvate fermentation to lactate in Paraeggerthella hongkongensis

Class: Fermentation. Proteins placed by automatic annotation (unreviewed entries).

Sub-pathway: (S)-lactate from pyruvate
Step 1 of 1: L-lactate dehydrogenase (EC 1.1.1.27). Genes: ldh (DMP08_05670, A0A3N0BBW9)
  (S)-lactate + NAD(+) = pyruvate + NADH + H(+) [RHEA:23444]
